Polypeptide chain elongation in Texcoconibacillus texcoconensis

Class: Protein biosynthesis. Proteins placed by automatic annotation (unreviewed entries).

Other members. Genes: efp (HNQ41_001248, A0A840QNY4)
